Organism: Micromonospora costi. Proteins placed by automatic annotation (unreviewed entries).

Member: cytochrome-c oxidase (EC 7.1.1.9). Genes: ctaD (D7193_28485, A0A3A9ZUD8), ctaD (D7193_26710, A0A3A9ZVF3), ctaD (D7193_02185, A0A3B0AAJ5), ctaD (D7193_05945, A0A3B0AC77)
  4 Fe(II)-[cytochrome c] + O2 + 8 H(+)(in) = 4 Fe(III)-[cytochrome c] + 2 H2O + 4 H(+)(out) [RHEA:11436]

Pathway: oxidative phosphorylation (energy metabolism) in Micromonospora costi.
